TRNA-queuosine biosynthesis in Stutzerimonas degradans

Class: tRNA modification. Proteins placed by automatic annotation (unreviewed entries).

Member: preQ1 synthase (EC 1.7.1.13). Genes: queF (CXK95_00140, A0A8E2QFF2)
  7-aminomethyl-7-carbaguanine + 2 NADP(+) = 7-cyano-7-carbaguanine + 2 NADPH + 3 H(+) [RHEA:13409]
Member: tRNA-guanosine(34) preQ1 transglycosylase (EC 2.4.2.29). Genes: tgt (CXK95_00335, A0A8E2QG76)
  7-aminomethyl-7-carbaguanine + guanosine(34) in tRNA = 7-aminomethyl-7-carbaguanosine(34) in tRNA + guanine [RHEA:24104]
Member: S-adenosylmethionine:tRNA ribosyltransferase-isomerase (EC 2.4.99.17). Genes: queA (CXK95_00340, A0A8E2QFC1)
  7-aminomethyl-7-carbaguanosine(34) in tRNA + S-adenosyl-L-methionine = epoxyqueuosine(34) in tRNA + adenine + L-methionine + 2 H(+) [RHEA:32155]
Member: epoxyqueuosine reductase (EC 1.17.99.6). Genes: queG (CXK95_05080, A0A8E2QEB6)
  epoxyqueuosine(34) in tRNA + AH2 = queuosine(34) in tRNA + A + H2O [RHEA:32159]
